Organism: Devosia ginsengisoli. Proteins placed by automatic annotation (unreviewed entries).

Member: enoyl-[acyl-carrier-protein] reductase (NADH) (EC 1.3.1.9); trans-2-enoyl-CoA reductase (NAD(+)) (EC 1.3.1.44). Genes: fabV (FPZ08_10595, A0A5B8LS73)
  a 2,3-saturated acyl-[ACP] + NAD(+) = a (2E)-enoyl-[ACP] + NADH + H(+) [RHEA:10240]
  a 2,3-saturated acyl-CoA + NAD(+) = a (2E)-enoyl-CoA + NADH + H(+) [RHEA:18177]
Member: beta-ketoacyl-[acyl-carrier-protein] synthase III (EC 2.3.1.180). Genes: fabH (FPZ08_03880, A0A5B8LPS9)
  malonyl-[ACP] + acetyl-CoA + H(+) = 3-oxobutanoyl-[ACP] + CO2 + CoA [RHEA:12080]
Member: 3-hydroxyacyl-[acyl-carrier-protein] dehydratase (EC 4.2.1.59). Genes: fabA (FPZ08_17275, A0A5B8LWB0)
  a (3R)-hydroxyacyl-[ACP] = a (2E)-enoyl-[ACP] + H2O [RHEA:13097]
Member: 3-oxoacyl-[acyl-carrier-protein] reductase (EC 1.1.1.100). Genes: fabG (FPZ08_03185, A0A5B8LNU2)
  a (3R)-hydroxyacyl-[ACP] + NADP(+) = a 3-oxoacyl-[ACP] + NADPH + H(+) [RHEA:17397]
Member: beta-ketoacyl-[acyl-carrier-protein] synthase I (EC 2.3.1.41); beta-ketoacyl-[acyl-carrier-protein] synthase II (EC 2.3.1.179). Genes: fabF (FPZ08_08315, A0A5B8LSX6), fabF (FPZ08_03195, A0A5B8M0E7)
  a fatty acyl-[ACP] + malonyl-[ACP] + H(+) = a 3-oxoacyl-[ACP] + holo-[ACP] + CO2 [RHEA:22836]
  (9Z)-hexadecenoyl-[ACP] + malonyl-[ACP] + H(+) = 3-oxo-(11Z)-octadecenoyl-[ACP] + holo-[ACP] + CO2 [RHEA:55040]
Other members. Genes: accB (FPZ08_05050, A0A5B8LQ54), acpP (FPZ08_03190, A0A5B8LQD0)

Pathway: fatty acid biosynthesis (lipid metabolism) in Devosia ginsengisoli.
